Pentose phosphate pathway in Cytophaga hutchinsonii ATCC 33406

Class: Carbohydrate degradation. Proteins placed by automatic annotation (unreviewed entries).

Sub-pathway: D-ribulose 5-phosphate from D-glucose 6-phosphate (oxidative stage)
Step 3 of 3: phosphogluconate dehydrogenase (NADP(+)-dependent, decarboxylating) (EC 1.1.1.44). Genes: gnd (CHU_1404, A0A6N4SQV3)
  6-phospho-D-gluconate + NADP(+) = D-ribulose 5-phosphate + CO2 + NADPH [RHEA:10116]
